# Longevity regulating pathway - Rhinopithecus roxellana (golden snub-nosed monkey)
KEGG pathway rro04211
Organism: Rhinopithecus roxellana (golden snub-nosed monkey) (Eukaryotes > Animals > Mammals > Primates)
Projected from a reference pathway through KEGG orthologs, so not all of it need apply to this organism.
Class: Organismal Systems > Aging

## Interactions and regulation (reference wiring, genes placed by orthology)
  Key: -> activation, -| inhibition, => induced expression, =| repressed expression, --- binding, -+- dissociation, ..> indirect effect, -/- lost interaction, ... state change.
  KL -| INSR; IRS1/IRS2/IRS4
  INSR -> IRS1/IRS2/IRS4
  IRS1/IRS2/IRS4 -> PIK3CD group (PIK3CD, PIK3CB, PIK3CA, PIK3R3, PIK3R1, PIK3R2)
  PIK3CD group -> Phosphatidylinositol-3,4,5-trisphosphate
  Phosphatidylinositol-3,4,5-trisphosphate -> AKT3 group (AKT3, AKT1, AKT2, 115893905 [AKT])
  AKT3 group -> ADCY1 group (ADCY1, ADCY2, ADCY3, ADCY4, ADCY5, ADCY6, ADCY7, ADCY8, ADCY9)
  AKT3 group -> MTOR/RPTOR/AKT1S1 (phosphorylation)
  AKT3 group -| the complex of TSC2 + TSC1
  AKT3 group -| FOXO1/FOXO3 (phosphorylation)
  ADCY1 group -> 3',5'-Cyclic AMP
  3',5'-Cyclic AMP -> PRKACG/PRKACB/104661051 [PKA]
  PRKACG/PRKACB/104661051 [PKA] -| FOXO1/FOXO3 (phosphorylation)
  PRKACG/PRKACB/104661051 [PKA] => EHMT1/EHMT2
  FOXO1/FOXO3 => SOD2; CAT; ATG5
  the complex of TSC2 + TSC1 -| RHEB
  RHEB -> MTOR/RPTOR/AKT1S1
  MTOR/RPTOR/AKT1S1 -> RPS6KB1/RPS6KB2 (phosphorylation)
  MTOR/RPTOR/AKT1S1 -| the complex of ULK1 + RB1CC1 + ATG13 + ATG101; EIF4EBP1 (phosphorylation)
  EIF4EBP1 -| EIF4E2/EIF4E/EIF4E1B
  INS -> INSR
  IGF1 -> IGF1R
  IGF1R -> HRAS/KRAS/NRAS
  HRAS/KRAS/NRAS -> PIK3CD group
  KL -| IGF1R
  Sirolimus -> MTOR/RPTOR/AKT1S1
  ADIPOQ -> ADIPOR2/ADIPOR1
  ADIPOR2/ADIPOR1 -> APPL1
  APPL1 -> Calcium cation
  Calcium cation -> CAMKK2
  CAMKK2 -> PRKAA2 group (PRKAA2, PRKAA1, PRKAB1, PRKAB2, PRKAG3, PRKAG2, PRKAG1); CAMK4 (phosphorylation)
  PRKAA2 group -> the complex of TSC2 + TSC1 (phosphorylation)
  PRKAA2 group -> NAD+
  PRKAA2 group -| MTOR/RPTOR/AKT1S1
  PRKAA2 group -> FOXO1/FOXO3
  NAD+ -> SIRT1
  SIRT1 -> PPARGC1A; FOXO1/FOXO3
  SIRT1 -| BAX; TP53; NFKB1/RELA; PPARG
  CAMK4 => PPARGC1A (indirect effect)
  Metformin -> PRKAA2 group (indirect effect)
  Metformin -| MTOR/RPTOR/AKT1S1 (indirect effect)
  AMP -> STK11 (indirect effect)
  STK11 -> PRKAA2 group (phosphorylation)
  TP53 => SESN3/SESN1/SESN2
  SESN3/SESN1/SESN2 -> PRKAA2 group
  Resveratrol -> SIRT1 (indirect effect)

## Genes
  PIK3CD (104663050): phosphatidylinositol 4,5-bisphosphate 3-kinase catalytic subunit delta isoform isoform X1 [K00922; EC 2.7.1.153]
  PIK3CB (104665061): phosphatidylinositol 4,5-bisphosphate 3-kinase catalytic subunit beta isoform isoform X1 [K00922; EC 2.7.1.153]
  PIK3CA (104670605): phosphatidylinositol 4,5-bisphosphate 3-kinase catalytic subunit alpha isoform [K00922; EC 2.7.1.153]
  BAX (104666540): apoptosis regulator BAX isoform X1 [K02159]
  NFKB1 (104662315): nuclear factor NF-kappa-B p105 subunit isoform X1 [K02580]
  PIK3R3 (104662124): phosphatidylinositol 3-kinase regulatory subunit gamma [K02649]
  PIK3R1 (104675620): phosphatidylinositol 3-kinase regulatory subunit alpha isoform X1 [K02649]
  PIK3R2 (104680672): phosphatidylinositol 3-kinase regulatory subunit beta [K02649]
  HRAS (104654600): GTPase HRas isoform X1 [K02833]
  EIF4E2 (104655162): eukaryotic translation initiation factor 4E type 2 isoform X1 [K03259]
  EIF4E (104664097): eukaryotic translation initiation factor 4E [K03259]
  EIF4E1B (104680439): eukaryotic translation initiation factor 4E type 1B [K03259]
  CAT (104658349): catalase [K03781; EC 1.11.1.6]
  104661051: LOW QUALITY PROTEIN: cAMP-dependent protein kinase catalytic subunit alpha [K04345; EC 2.7.11.11]
  PRKACG (104662061): cAMP-dependent protein kinase catalytic subunit gamma isoform X1 [K04345; EC 2.7.11.11]
  PRKACB (104677489): cAMP-dependent protein kinase catalytic subunit beta isoform X1 [K04345; EC 2.7.11.11]
  ATF4 (104682563): cyclic AMP-dependent transcription factor ATF-4 [K04374]
  ATF2 (104672399): cyclic AMP-dependent transcription factor ATF-2 isoform X1 [K04450]
  TP53 (104661662): cellular tumor antigen p53 [K04451]
  AKT3 (104654186): RAC-gamma serine/threonine-protein kinase isoform X1 [K04456; EC 2.7.11.1]
  AKT1 (104673041): RAC-alpha serine/threonine-protein kinase [K04456; EC 2.7.11.1]
  AKT2 (104676121): RAC-beta serine/threonine-protein kinase isoform X1 [K04456; EC 2.7.11.1]
  115893905: RAC-gamma serine/threonine-protein kinase isoform X1 [K04456; EC 2.7.11.1]
  INS (104677102): insulin [K04526]
  INSR (104679498): insulin receptor isoform X1 [K04527; EC 2.7.10.1]
  SOD2 (104666425): superoxide dismutase [Mn], mitochondrial [K04564; EC 1.15.1.1]
  RPS6KB1 (104662932): ribosomal protein S6 kinase beta-1 isoform X1 [K04688; EC 2.7.11.1]
  RPS6KB2 (104664740): ribosomal protein S6 kinase beta-2 isoform X1 [K04688; EC 2.7.11.1]
  RELA (104664815): transcription factor p65 [K04735]
  IGF1R (104677192): insulin-like growth factor 1 receptor isoform X1 [K05087; EC 2.7.10.1]
  IGF1 (104657459): insulin-like growth factor I isoform X1 [K05459]
  CAMK4 (104677657): calcium/calmodulin-dependent protein kinase type IV [K05869; EC 2.7.11.17]
  CREB1 (104680220): cyclic AMP-responsive element-binding protein 1 isoform X1 [K05870]
  IRS2 (104679253): insulin receptor substrate 2 [K07187]
  PRKAA2 (104664292): 5'-AMP-activated protein kinase catalytic subunit alpha-2 [K07198; EC 2.7.11.31]
  PRKAA1 (104676941): 5'-AMP-activated protein kinase catalytic subunit alpha-1 isoform X1 [K07198; EC 2.7.11.31]
  PRKAB1 (104666241): 5'-AMP-activated protein kinase subunit beta-1 isoform X1 [K07199]
  PRKAB2 (104678672): 5'-AMP-activated protein kinase subunit beta-2 [K07199]
  PRKAG3 (104660035): 5'-AMP-activated protein kinase subunit gamma-3 isoform X2 [K07200]
  PRKAG2 (104678710): 5'-AMP-activated protein kinase subunit gamma-2 isoform X3 [K07200]
  PRKAG1 (104679727): 5'-AMP-activated protein kinase subunit gamma-1 isoform X1 [K07200]
  FOXO1 (104671116): forkhead box protein O1 isoform X2 [K07201]
  PPARGC1A (104662089): peroxisome proliferator-activated receptor gamma coactivator 1-alpha isoform X1 [K07202]
  MTOR (104654362): serine/threonine-protein kinase mTOR isoform X1 [K07203; EC 2.7.11.1]
  RPTOR (104654941): regulatory-associated protein of mTOR [K07204]
  EIF4EBP1 (104679650): eukaryotic translation initiation factor 4E-binding protein 1 [K07205]
  TSC1 (104669743): hamartin isoform X2 [K07206]
  TSC2 (104681538): tuberin isoform X1 [K07207]
  RHEB (104678707): GTP-binding protein Rheb [K07208]
  ADIPOQ (104682929): adiponectin [K07296]
  ADIPOR2 (104662535): adiponectin receptor protein 2 isoform X1 [K07297]
  ADIPOR1 (104674498): adiponectin receptor protein 1 [K07297]
  STK11 (104671422): serine/threonine-protein kinase STK11 [K07298; EC 2.7.11.1]
  CAMKK2 (104666273): calcium/calmodulin-dependent protein kinase kinase 2 isoform X1 [K07359; EC 2.7.11.17]
  KRAS (104670041): GTPase KRas isoform X1 [K07827]
  NRAS (104669078): GTPase NRas [K07828]
  ADCY1 (104671165): adenylate cyclase type 1 isoform X1 [K08041; EC 4.6.1.1]
  ADCY2 (104674083): adenylate cyclase type 2 isoform X1 [K08042; EC 4.6.1.1]
  ADCY3 (104658457): adenylate cyclase type 3 isoform X1 [K08043; EC 4.6.1.1]
  ADCY4 (104662674): adenylate cyclase type 4 isoform X1 [K08044; EC 4.6.1.1]
  ADCY5 (104668142): adenylate cyclase type 5 [K08045; EC 4.6.1.1]
  ADCY6 (104654871): adenylate cyclase type 6 [K08046; EC 4.6.1.1]
  ADCY7 (104672569): adenylate cyclase type 7 isoform X1 [K08047; EC 4.6.1.1]
  ADCY8 (104675683): adenylate cyclase type 8 isoform X1 [K08048; EC 4.6.1.1]
  ADCY9 (104672288): adenylate cyclase type 9 isoform X1 [K08049; EC 4.6.1.1]
  ATG13 (104668394): autophagy-related protein 13 isoform X1 [K08331]
  ATG5 (104653504): autophagy protein 5 isoform X1 [K08339]
  PPARG (104673295): peroxisome proliferator-activated receptor gamma isoform X2 [K08530]
  APPL1 (104660203): DCC-interacting protein 13-alpha isoform X1 [K08733]
  CREB5 (104681895): cyclic AMP-responsive element-binding protein 5 isoform X1 [K09047]
  CREB3L2 (104656623): cyclic AMP-responsive element-binding protein 3-like protein 2 [K09048]
  CREB3L4 (104663511): cyclic AMP-responsive element-binding protein 3-like protein 4 [K09048]
  CREB3L3 (104665486): cyclic AMP-responsive element-binding protein 3-like protein 3 isoform X1 [K09048]
  CREB3L1 (104668385): cyclic AMP-responsive element-binding protein 3-like protein 1 [K09048]
  CREB3 (104672444): cyclic AMP-responsive element-binding protein 3 [K09048]
  ATF6B (104674035): cyclic AMP-dependent transcription factor ATF-6 beta isoform X1 [K09049]
  FOXO3 (104677475): forkhead box protein O3 [K09408]
  SESN3 (104658620): sestrin 1/3 [K10141]
  SESN1 (104677473): sestrin 1/3 [K10141]
  SIRT1 (104671788): NAD-dependent protein deacetylase sirtuin-1 isoform X1 [K11411; EC 2.3.1.286]
  EHMT1 (104669606): histone-lysine N-methyltransferase EHMT1 isoform X1 [K11420; EC 2.1.1.355]
  EHMT2 (104678126): histone-lysine N-methyltransferase EHMT2 isoform X2 [K11420; EC 2.1.1.355]
  KL (104665322): klotho [K14756; EC 3.2.1.31]
  IRS1 (104656078): insulin receptor substrate 1 [K16172]
  AKT1S1 (104667216): proline-rich AKT1 substrate 1 isoform X1 [K16184]
  IRS4 (104676250): insulin receptor substrate 4 [K17446]
  RB1CC1 (104666982): RB1-inducible coiled-coil protein 1 isoform X1 [K17589]
  ATG101 (104670650): autophagy-related protein 101 [K19730]
  SESN2 (104675706): LOW QUALITY PROTEIN: sestrin-2 [K20394]
  ULK1 (104674321): serine/threonine-protein kinase ULK1 isoform X1 [K21357; EC 2.7.11.1]
